Cldn2
Organism: Rattus norvegicus (translated from human by orthology)
Evidence: text mining, prediction, high-throughput screens or automatic expansion of pathway diagrams; not curated as such by hand
Identifier: A0A0G2JYB2

Text-mined or predicted regulation:
- A6IXY6 induces transcription of Cldn2 [ENCODE-proximal, GEREDB; PMID 14751232]
- Gata4 (Transcription factor GATA-4) induces transcription of Cldn2 [ExTRI, GEREDB; PMID 15389642]
- Transcription factors without a cited paper, each regulates transcription of Cldn2: Egr1, Ets1, Hnf4a [PAZAR, DoRothEA confidence D]; Fos [IntAct, DoRothEA confidence D]; Gata2 [ENCODE-proximal, PAZAR, DoRothEA confidence D]